Pathway: Peroxisome - Pseudosulfitobacter pseudonitzschiae
KEGG pathway spse04146
Organism: Pseudosulfitobacter pseudonitzschiae (Prokaryotes > Bacteria > Alphaproteobacteria > Pseudosulfitobacter)
Projected from a reference pathway through KEGG orthologs, so not all of it need apply to this organism.
Class: Cellular Processes > Transport and catabolism

Peroxisomes are essential organelles that play a key role in redox signalling and lipid homeostasis. They contribute to many crucial metabolic processes such as fatty acid oxidation, biosynthesis of ether lipids and free radical detoxification. The biogenesis of peroxisomes starts with the early peroxins PEX3, PEX16 and PEX19 and proceeds via several steps. The import of membrane proteins into peroxisomes needs PEX19 for recognition, targeting and insertion via docking at PEX3. Matrix proteins in the cytosol are recognized by peroxisomal targeting signals (PTS) and transported to the docking complex at the peroxisomal membrane. Peroxisomes' deficiencies lead to severe and often fatal inherited peroxisomal disorders (PD). PDs are usually classified in two groups. The first group is disorders of peroxisome biogenesis which include Zellweger syndrome, and the second group is single peroxisomal enzyme deficiencies.

Genes
- uctC (SULPSESMR1_03134): acetyl-CoA:oxalate CoA-transferase [K01796; EC 5.1.99.4]
- uctC (SULPSESMR1_04159): acetyl-CoA:oxalate CoA-transferase [K01796; EC 5.1.99.4]
- yfdE (SULPSESMR1_04588): acetyl-CoA:oxalate CoA-transferase [K01796; EC 5.1.99.4]
- lcfB (SULPSESMR1_00257): long-chain-fatty-acid--CoA ligase [K01897; EC 6.2.1.3]
- lcfB (SULPSESMR1_00961): long-chain-fatty-acid--CoA ligase [K01897; EC 6.2.1.3]
- prpE (SULPSESMR1_02871): propionyl-CoA synthetase [K01897; EC 6.2.1.3]
- prpE (SULPSESMR1_04172): propionyl-CoA synthetase [K01897; EC 6.2.1.3]
- prpE (SULPSESMR1_04583): propionate--CoA ligase [K01897; EC 6.2.1.3]
- lcfB (SULPSESMR1_04632): long-chain-fatty-acid--CoA ligase [K01897; EC 6.2.1.3]
- nudC (SULPSESMR1_02774): NADH pyrophosphatase [K03426; EC 3.6.1.22]
- SULPSESMR1_03806: malonyl-CoA decarboxylase (MCD) [K01578; EC 4.1.1.9]
- SULPSESMR1_02096: serine-pyruvate aminotransferase [K00830; EC 2.6.1.44, 2.6.1.45, 2.6.1.51]
- icd (SULPSESMR1_00346): isocitrate dehydrogenase [NADP] [K00031; EC 1.1.1.42]
- icd (SULPSESMR1_01572): isocitrate dehydrogenase [NADP] [K00031; EC 1.1.1.42]
- liuE (SULPSESMR1_01875): 3-hydroxy-3-isohexenylglutaryl-CoA/hydroxy-methylglutaryl-CoA lyase [K01640; EC 4.1.3.4]
- yngG (SULPSESMR1_03901): hydroxymethylglutaryl-CoA lyase YngG [K01640; EC 4.1.3.4]
- liuE (SULPSESMR1_04137): 3-hydroxy-3-isohexenylglutaryl-CoA/hydroxy-methylglutaryl-CoA lyase [K01640; EC 4.1.3.4]
- katA (SULPSESMR1_01177): catalase [K03781; EC 1.11.1.6]
- sodC (SULPSESMR1_00206): superoxide dismutase (Cu-Zn) [K04565; EC 1.15.1.1]
- sodB (SULPSESMR1_01023): superoxide dismutase (Fe) [K04564; EC 1.15.1.1]
- SULPSESMR1_04891: serine-pyruvate aminotransferase [K28179; EC 2.6.1.35]
